LPS lipid A biosynthesis in Caedimonas varicaedens

Class: Bacterial outer membrane biogenesis. Proteins placed by automatic annotation (unreviewed entries).

Member: glucosamine-1-phosphate N-acetyltransferase (EC 2.3.1.157); UDP-N-acetylglucosamine diphosphorylase (EC 2.7.7.23). Genes: glmU (Cva_00977, A0A0K8MDM4)
  alpha-D-glucosamine 1-phosphate + acetyl-CoA = N-acetyl-alpha-D-glucosamine 1-phosphate + CoA + H(+) [RHEA:13725]
  N-acetyl-alpha-D-glucosamine 1-phosphate + UTP + H(+) = UDP-N-acetyl-alpha-D-glucosamine + diphosphate [RHEA:13509]
Member: UDP-3-O-(3-hydroxymyristoyl)glucosamine N-acyltransferase (EC 2.3.1.191). Genes: lpxD_2 (Cva_00634, A0A0K8MCT6)
  a UDP-3-O-[(3R)-3-hydroxyacyl]-alpha-D-glucosamine + a (3R)-hydroxyacyl-[ACP] = a UDP-2-N,3-O-bis[(3R)-3-hydroxyacyl]-alpha-D-glucosamine + holo-[ACP] + H(+) [RHEA:53836]
Member: lipid-A-disaccharide synthase (EC 2.4.1.182). Genes: lpxB_1 (Cva_00630, A0A0K8MBZ7)
  a lipid X + a UDP-2-N,3-O-bis[(3R)-3-hydroxyacyl]-alpha-D-glucosamine = a lipid A disaccharide + UDP + H(+) [RHEA:67828]
